Cell wall organisation > hemicellulose > xylan > modification and degradation > glucuronoxylan 4-O-methyltransferase
Oryza sativa Kitaake, MapMan bin assignment (PLAZA 5.0)

Identifier: 21.2.2.2.3
Parent bin: Cell wall organisation > hemicellulose > xylan > modification and degradation

Genes assigned to this bin (1):
- OsKitaake12g067900
